Organism: Gemmata obscuriglobus DSM 5831, genome GCF_003149495.1 (Planctomycetota); 3 of 3 orthologous groups of one pathway present.

- LipA, Lipoate synthase (COG0320; EC 2.8.1.8): C1280_RS16040 (WP_109571043.1, 298 aa)
  [[Fe-S] cluster scaffold protein carrying a second [4Fe-4S](2+) cluster] + N(6)-octanoyl-L-lysyl-[protein] + 2 oxidized [2Fe-2S]-[ferredoxin] + 2 S-adenosyl-L-methionine + 4 H(+) = [[Fe-S] cluster scaffold protein] + N(6)-[(R)-dihydrolipoyl]-L-lysyl-[protein] + 4 Fe(3+) + 2 hydrogen sulfide + 2 5'-deoxyadenosine + 2 L-methionine + 2 reduced [2Fe-2S]-[ferredoxin]
- LipB, Lipoate-protein ligase B (COG0321; EC 2.3.1.181): C1280_RS16045 (WP_010047866.1, 247 aa)
  octanoyl-[ACP] + L-lysyl-[protein] = N(6)-octanoyl-L-lysyl-[protein] + holo-[ACP] + H(+)
- LplA, Lipoate-protein ligase A (COG0095; EC 6.3.1.20): C1280_RS23920 (WP_010052883.1, 245 aa), C1280_RS30665 (WP_010044325.1, 237 aa)
  L-lysyl-[lipoyl-carrier protein] + (R)-lipoate + ATP = N(6)-[(R)-lipoyl]-L-lysyl-[lipoyl-carrier protein] + AMP + diphosphate + H(+)

Pathway or system: Lipoate biosynthesis.
